Organism: Parasulfuritortus cantonensis. Proteins placed by automatic annotation (unreviewed entries).

Sub-pathway: glutaryl-CoA from L-lysine
Step 6 of 6: dihydrolipoyllysine-residue succinyltransferase (EC 2.3.1.61). Genes: sucB (EZJ19_10535, A0A4R1B959)
  N(6)-[(R)-dihydrolipoyl]-L-lysyl-[protein] + succinyl-CoA = N(6)-[(R)-S(8)-succinyldihydrolipoyl]-L-lysyl-[protein] + CoA [RHEA:15213]

Pathway: L-lysine degradation via saccharopine pathway (amino-acid degradation) in Parasulfuritortus cantonensis.
